A KEGG organism pathway
Organism: Echinicola vietnamensis (Prokaryotes > Bacteria > Bacteroidota > Echinicola)
Genes are placed on KEGG's reference pathway by orthology. The organism may not use every step.

## Reactions
Chloroacetaldehyde => Chloroacetic acid. Chloroacetaldehyde + NAD+ + H2O <=> Chloroacetic acid + NADH + H+ (R05286, EC 1.2.1.3). Catalysed by aldehyde dehydrogenase (NAD+): Echvi_1497.
trans-3-Chloro-2-propene-1-ol => trans-3-Chloroallyl aldehyde. trans-3-Chloro-2-propene-1-ol + NAD+ <=> trans-3-Chloroallyl aldehyde + NADH + H+ (R05233, EC 1.1.1.1). Catalysed by alcohol dehydrogenase, propanol-preferring: Echvi_3219.
trans-3-Chloroallyl aldehyde => trans-3-Chloroacrylic acid. trans-3-Chloroallyl aldehyde + H2O <=> trans-3-Chloroacrylic acid + 2 H+ (R05237, EC 1.2.1.3). Catalysed by aldehyde dehydrogenase (NAD+): Echvi_1497.
cis-3-Chloro-2-propene-1-ol => cis-3-Chloroallyl aldehyde. cis-3-Chloro-2-propene-1-ol + NAD+ <=> cis-3-Chloroallyl aldehyde + NADH + H+ (R05234, EC 1.1.1.1). Catalysed by alcohol dehydrogenase, propanol-preferring: Echvi_3219.
cis-3-Chloroallyl aldehyde => cis-3-Chloroacrylic acid. cis-3-Chloroallyl aldehyde + H2O <=> cis-3-Chloroacrylic acid + 2 H+ (R05238, EC 1.2.1.3). Catalysed by aldehyde dehydrogenase (NAD+): Echvi_1497.

## Other genes on the map
Echvi_4558: putative phosphonate catabolism associated alcohol dehydrogenase

The pathway described above: Chloroalkane and chloroalkene degradation - Echinicola vietnamensis
KEGG pathway evi00625
Class: Metabolism > Xenobiotics biodegradation and metabolism
